# Streptomyces sp. Rer75

Carbohydrate-active enzymes of this genome, by CAZy family (locus or protein name [GenBank protein]).
Taxonomy ID: 2750011
Lineage: cellular organisms; Bacteria; Bacillati; Actinomycetota; Actinomycetes; Kitasatosporales; Streptomycetaceae; Streptomyces; unclassified Streptomyces
Glycoside Hydrolases (GH) in 171 proteins; GlycosylTransferases (GT) in 74 proteins; Polysaccharide Lyases (PL) in 15 proteins; Carbohydrate Esterases (CE) in 18 proteins; Auxiliary Activitys (AA) in 6 proteins; Carbohydrate-Binding Modules (CBM) in 55 proteins

GH1 (2): HYQ63_01775 [QLH19529.1]; HYQ63_16275 [QLH21972.1]
GH2 (7): HYQ63_38990 [QLH25853.1]; HYQ63_03955 [QLH26764.1]; HYQ63_42520 [QLH26472.1]; HYQ63_40095 [QLH26047.1]; HYQ63_40395 [QLH26100.1]; HYQ63_01770 (UidA) [QLH19528.1]; HYQ63_07350 [QLH20477.1]
GH2+CBMnc+GH2 (1): HYQ63_34150 [QLH27329.1]
GH3 (6): HYQ63_15990 [QLH26998.1]; HYQ63_02205 [QLH19602.1]; HYQ63_03090 (BglX) [QLH19755.1]; HYQ63_13510 [QLH21515.1]; HYQ63_14215 [QLH21633.1]; HYQ63_28265 [QLH24040.1]
GH3+CBM6 (1): HYQ63_30505 [QLH24436.1]
GH4 (3): HYQ63_40370 [QLH26096.1]; HYQ63_15175 [QLH21795.1]; HYQ63_03855 [QLH19894.1]
GH5 (5): HYQ63_32695 [QLH24820.1]; HYQ63_42740 [QLH26509.1]; HYQ63_02210 [QLH19603.1]; HYQ63_03720 [QLH19869.1]; HYQ63_20290 [QLH22664.1]
GH6 (6): HYQ63_32445 [QLH27288.1]; HYQ63_20300 [QLH22666.1]; HYQ63_29855 [QLH24322.1]; HYQ63_09415 [QLH20804.1]; HYQ63_16250 [QLH21967.1]; HYQ63_16785 [QLH22062.1]
GH8 (1): HYQ63_20360 [QLH22676.1]
GH9 (2): HYQ63_38505 [QLH25773.1]; HYQ63_03725 [QLH19870.1]
GH10 (2): HYQ63_08350 (fragment) [QLH20631.1]; HYQ63_14190 [QLH21628.1]
GH10+CBM13 (1): HYQ63_36015 [QLH25364.1]
GH10+GH62 (1): HYQ63_07110 [QLH20437.1]
GH12 (1): HYQ63_30530 [QLH24440.1]
GH13 (8): HYQ63_01275 [QLH26713.1]; HYQ63_32045 (TreY) [QLH24711.1]; HYQ63_39900 [QLH27444.1]; HYQ63_12330 [QLH21316.1]; HYQ63_12810 [QLH21394.1]; HYQ63_29440 (TreS) [QLH24247.1]; HYQ63_12310 [QLH21312.1]; HYQ63_29445 [QLH24248.1]
GH15 (3): HYQ63_39195 [QLH25886.1]; HYQ63_09975 [QLH20901.1]; HYQ63_10285 [QLH20954.1]
GH16 (4): HYQ63_37955 [QLH25683.1]; HYQ63_03510 [QLH19828.1]; HYQ63_29425 [QLH24245.1]; HYQ63_07435 [QLH20493.1]
GH18 (3): HYQ63_27370 [QLH23886.1]; HYQ63_16285 [QLH21974.1]; HYQ63_29395 [QLH24239.1]
GH20 (4): HYQ63_02825 [QLH19709.1]; HYQ63_18740 [QLH22396.1]; HYQ63_16120 [QLH21947.1]; HYQ63_17170 [QLH22125.1]
GH23 (2): HYQ63_23525 [QLH27133.1]; HYQ63_13200 [QLH21463.1]
GH25 (3): HYQ63_41020 [QLH26212.1]; HYQ63_29545 [QLH24264.1]; HYQ63_28550 [QLH24088.1]
GH27+CBM13 (1): HYQ63_08305 [QLH20625.1]
GH27+CBM51 (1): HYQ63_06525 [QLH20341.1]
GH28 (2): HYQ63_38940 [QLH25844.1]; HYQ63_03600 [QLH19846.1]
GH29 (4): HYQ63_32560 [QLH24798.1]; HYQ63_39535 [QLH25947.1]; HYQ63_40360 [QLH26094.1]; HYQ63_15125 [QLH21785.1]
GH30 (2): HYQ63_25770 [QLH23612.1]; HYQ63_13620 [QLH21535.1]
GH30+CBM13 (1): HYQ63_38500 [QLH25772.1]
GH31 (3): HYQ63_30535 [QLH27266.1]; HYQ63_17290 (YicI) [QLH22147.1]; HYQ63_05915 [QLH20235.1]
GH32 (3): HYQ63_36905 [QLH25507.1]; HYQ63_13905 [QLH21581.1]; HYQ63_13885 [QLH21577.1]
GH33 (3): HYQ63_04305 [QLH26774.1]; HYQ63_03080 [QLH19753.1]; HYQ63_12530 [QLH21351.1]
GH35 (1): HYQ63_09665 [QLH20842.1]
GH36 (2): HYQ63_34325 [QLH25096.1]; HYQ63_14110 [QLH21615.1]
GH38 (3): HYQ63_40365 [QLH26095.1]; HYQ63_32400 [QLH24773.1]; HYQ63_02485 (fragment) [QLH19649.1]
GH39 (1): HYQ63_09625 [QLH26869.1]
GH39+CBM35+CBM35 (1): HYQ63_14100 [QLH21613.1]
GH42 (4): HYQ63_38495 [QLH25771.1]; HYQ63_42535 [QLH26474.1]; HYQ63_30525 [QLH24439.1]; HYQ63_04075 [QLH19927.1]
GH43 (3): HYQ63_33795 [QLH25006.1]; HYQ63_13615 [QLH21534.1]; HYQ63_20255 [QLH22657.1]
GH43+CBM13 (1): HYQ63_42375 [QLH26446.1]
GH43+CBM42 (1): HYQ63_42645 [QLH27494.1]
GH43+CBM91 (3): HYQ63_38840 [QLH27426.1]; HYQ63_08295 [QLH20623.1]; HYQ63_10555 [QLH21004.1]
GH43+GH43 (2): HYQ63_38330 [QLH25742.1]; HYQ63_42370 [QLH26445.1]
GH44+CBM2 (1): HYQ63_38665 [QLH25800.1]
GH46 (1): HYQ63_34410 [QLH25109.1]
GH51 (2): HYQ63_41390 [QLH26283.1]; HYQ63_13610 [QLH21533.1]
GH53 (1): HYQ63_38670 [QLH25801.1]
GH59 (1): HYQ63_36310 [QLH25411.1]
GH62 (1): HYQ63_43000 [QLH27504.1]
GH63 (1): HYQ63_14360 [QLH21659.1]
GH64 (1): HYQ63_09985 [QLH20903.1]
GH65 (2): HYQ63_42785 [QLH26515.1]; HYQ63_35465 [QLH25291.1]
GH65+CBM32 (1): HYQ63_16025 [QLH21930.1]
GH74 (1): HYQ63_34550 [QLH27341.1]
GH77 (1): HYQ63_15130 (MalQ) [QLH21786.1]
GH78 (3): HYQ63_42510 [QLH26470.1]; HYQ63_01760 [QLH19526.1]; HYQ63_07220 [QLH20457.1]
GH84 (1): HYQ63_37385 [QLH25584.1]
GH84+CBM32 (1): HYQ63_15140 [QLH21788.1]
GH85 (1): HYQ63_02200 [QLH19601.1]
GH89+CBM108 (1): HYQ63_12295 [QLH21310.1]
GH93 (1): HYQ63_26165 [QLH23676.1]
GH95 (4): HYQ63_33045 [QLH24876.1]; HYQ63_07040 [QLH20430.1]; HYQ63_03495 [QLH19826.1]; HYQ63_06140 [QLH20277.1]
GH95+CBM13 (1): HYQ63_08335 [QLH20628.1]
GH97 (2): HYQ63_33050 [QLH24877.1]; HYQ63_42800 [QLH26517.1]
GH105 (1): HYQ63_03615 [QLH19849.1]
GH114 (2): HYQ63_26845 [QLH23792.1]; HYQ63_03435 [QLH19815.1]
GH127 (1): HYQ63_42355 [QLH26442.1]
GH135 (1): HYQ63_03440 (fragment) [QLH19816.1]
GH136 (1): HYQ63_42815 [QLH26520.1]
GH146 (3): HYQ63_42380 [QLH26447.1]; HYQ63_37485 [QLH25601.1]; HYQ63_02700 [QLH19686.1]
GH154 (2): HYQ63_04205 [QLH19949.1]; HYQ63_07385 [QLH20483.1]
GH178 (1): HYQ63_12915 [QLH21412.1]
GH184 (1): HYQ63_27765 [QLH27217.1]
GHnc (5): HYQ63_35950 [QLH27370.1]; HYQ63_10125 [QLH20926.1]; HYQ63_27285 (fragment) [QLH23869.1]; HYQ63_15330 [QLH21819.1]; HYQ63_11180 [QLH21116.1]
GHnc+CBM50 (3): HYQ63_42120 [QLH26399.1]; HYQ63_41430 [QLH26291.1]; HYQ63_17990 [QLH22268.1]
GT1 (11): HYQ63_02730 [QLH26741.1]; HYQ63_32250 [QLH27284.1]; HYQ63_43605 [QLH26661.1]; HYQ63_38770 [QLH25815.1]; HYQ63_01170 [QLH19429.1]; HYQ63_01140 [QLH19424.1]; HYQ63_28840 [QLH24138.1]; HYQ63_28850 [QLH24140.1]; HYQ63_16345 [QLH21984.1]; HYQ63_18330 [QLH22328.1]; HYQ63_19980 [QLH22608.1]
GT2 (20): HYQ63_36165 [QLH25388.1]; HYQ63_41005 [QLH27466.1]; HYQ63_31940 [QLH24692.1]; HYQ63_39930 [QLH27445.1]; HYQ63_17435 [QLH22174.1]; HYQ63_21100 [QLH22805.1]; HYQ63_15805 [QLH21896.1]; HYQ63_24625 [QLH23408.1]; HYQ63_09605 [QLH20836.1]; HYQ63_17430 [QLH22173.1]; HYQ63_19885 [QLH22593.1]; HYQ63_16775 [QLH22060.1]; HYQ63_20315 [QLH22669.1]; HYQ63_29245 [QLH24212.1]; HYQ63_17440 [QLH22175.1]; HYQ63_18440 [QLH22343.1]; HYQ63_09410 [QLH20803.1]; HYQ63_06355 [QLH20314.1]; HYQ63_07510 [QLH20507.1]; HYQ63_17670 [QLH22215.1]
GT4 (20): HYQ63_35010 [QLH25209.1]; HYQ63_36240 [QLH25403.1]; HYQ63_11905 [QLH26911.1]; HYQ63_36200 [QLH25395.1]; HYQ63_00420 [QLH19344.1]; HYQ63_01315 [QLH19456.1]; HYQ63_06105 [QLH20270.1]; HYQ63_03465 (PelF) [QLH19820.1]; HYQ63_09405 [QLH20802.1]; HYQ63_09890 [QLH20886.1]; HYQ63_14230 [QLH21636.1]; HYQ63_19930 (MshA) [QLH22600.1]; HYQ63_06110 [QLH20271.1]; HYQ63_24990 [QLH23473.1]; HYQ63_09355 [QLH20793.1]; HYQ63_09990 [QLH20904.1]; HYQ63_13670 [QLH21545.1]; HYQ63_12925 [QLH21414.1]; HYQ63_27940 [QLH23982.1]; HYQ63_03565 [QLH19839.1]
GT20 (1): HYQ63_19660 [QLH22554.1]
GT28 (2): HYQ63_40250 [QLH26072.1]; HYQ63_11590 (MurG) [QLH21186.1]
GT35 (1): HYQ63_29470 (GlgP) [QLH24253.1]
GT39 (1): HYQ63_26510 [QLH23730.1]
GT51 (5): HYQ63_31905 [QLH27278.1]; HYQ63_21770 [QLH22923.1]; HYQ63_20585 [QLH22715.1]; HYQ63_27335 [QLH23879.1]; HYQ63_16905 [QLH22080.1]
GT81 (1): HYQ63_19655 [QLH22553.1]
GT87 (3): HYQ63_25640 (fragment) [QLH27174.1]; HYQ63_40625 [QLH26141.1]; HYQ63_13040 [QLH26935.1]
GT119 (3): HYQ63_11595 (FtsW) [QLH26904.1]; HYQ63_14925 (RodA) [QLH21753.1]; HYQ63_22010 [QLH22966.1]
GTnc (5): HYQ63_34250 [QLH27332.1]; HYQ63_17050 [QLH27020.1]; HYQ63_12645 [QLH21371.1]; HYQ63_17605 [QLH22202.1]; HYQ63_09610 [QLH20837.1]
PL1 (4): HYQ63_39280 [QLH25902.1]; HYQ63_29850 [QLH27257.1]; HYQ63_10535 [QLH21000.1]; HYQ63_13595 [QLH21530.1]
PL3 (2): HYQ63_29455 [QLH24250.1]; HYQ63_29460 [QLH24251.1]
PL7 (1): HYQ63_02250 [QLH19609.1]
PL8 (1): HYQ63_29910 [QLH24333.1]
PL9 (1): HYQ63_10530 [QLH20999.1]
PL11 (1): HYQ63_29465 [QLH24252.1]
PL12 (1): HYQ63_36215 [QLH25398.1]
PL26 (1): HYQ63_34935 [QLH25196.1]
PL38 (1): HYQ63_35360 [QLH25273.1]
PL42 (1): HYQ63_07190 [QLH20452.1]
PLnc (1): HYQ63_19920 [QLH22598.1]
CE1+CBM13 (1): HYQ63_08450 [QLH26852.1]
CE1+CBM2 (1): HYQ63_37985 [QLH27407.1]
CE4 (2): HYQ63_40265 [QLH26075.1]; HYQ63_26075 [QLH27181.1]
CE4+GT2 (1): HYQ63_27360 [QLH23884.1]
CE5 (1): HYQ63_32465 [QLH24783.1]
CE7 (1): HYQ63_42320 [QLH26435.1]
CE8 (2): HYQ63_42205 [QLH26414.1]; HYQ63_10550 [QLH21003.1]
CE9 (1): HYQ63_19685 (NagA) [QLH22559.1]
CE12 (2): HYQ63_10540 [QLH21001.1]; HYQ63_07390 [QLH20484.1]
CE14 (3): HYQ63_13995 [QLH21596.1]; HYQ63_27705 (MshB) [QLH23943.1]; HYQ63_27035 (McA) [QLH23828.1]
CEnc+CBM13 (1): HYQ63_08445 [QLH20644.1]
CEnc+CEnc (1): HYQ63_34000 [QLH25040.1]
AA10 (5): HYQ63_39945 (fragment) [QLH27446.1]; HYQ63_15900 [QLH26995.1]; HYQ63_08390 [QLH20638.1]; HYQ63_16665 [QLH22043.1]; HYQ63_28680 [QLH24110.1]
AA10+CBM2 (1): HYQ63_32040 [QLH24710.1]
CBM2 (1): HYQ63_22435 [QLH23043.1]
CBM2+GH48 (1): HYQ63_16240 [QLH21965.1]
CBM2+GH5 (1): HYQ63_16245 [QLH21966.1]
CBM6 (1): HYQ63_33725 [QLH24995.1]
CBM6+CBM13 (1): HYQ63_08460 [QLH20646.1]
CBM12+GH19 (1): HYQ63_34395 [QLH25106.1]
CBM13 (3): HYQ63_36080 (fragment) [QLH25374.1]; HYQ63_08345 [QLH20630.1]; HYQ63_08455 [QLH20645.1]
CBM13+CEnc (1): HYQ63_36020 [QLH27372.1]
CBM13+GH141 (1): HYQ63_08405 [QLH26850.1]
CBM13+GH54 (1): HYQ63_08440 [QLH20643.1]
CBM13+GH62 (1): HYQ63_36010 [QLH25363.1]
CBM32+CBM6 (1): HYQ63_40460 [QLH26111.1]
CBM35 (2): HYQ63_36855 [QLH25499.1]; HYQ63_19695 [QLH22561.1]
CBM48+GH13 (5): HYQ63_32055 (GlgX) [QLH24713.1]; HYQ63_32010 (TreZ) [QLH24704.1]; HYQ63_29430 (GlgB) [QLH27250.1]; HYQ63_29510 (GlgX) [QLH27253.1]; HYQ63_12305 (PulA) [QLH21311.1]
CBM50 (3): HYQ63_43055 [QLH26564.1]; HYQ63_17995 [QLH22269.1]; HYQ63_25915 [QLH23636.1]
CBM108+CBM108 (1): HYQ63_38935 [QLH25843.1]
CBMnc (3): HYQ63_43465 [QLH26639.1]; HYQ63_38780 [QLH25817.1]; HYQ63_25875 [QLH23629.1]
CBMnc+GH92 (1): HYQ63_31760 [QLH24660.1]